DTTP biosynthesis in Oleiagrimonas citrea

Class: Pyrimidine metabolism. Proteins placed by automatic annotation (unreviewed entries).

Member: thymidylate synthase (EC 2.1.1.45). Genes: thyA (HF690_11875, A0A846ZQ19)
  dUMP + (6R)-5,10-methylene-5,6,7,8-tetrahydrofolate = 7,8-dihydrofolate + dTMP [RHEA:12104]
